Organism: Hymenobacter lapidiphilus. Proteins placed by automatic annotation (unreviewed entries).

Sub-pathway: acetyl-CoA from acetate
Step 1 of 2: acetate kinase (EC 2.7.2.1). Genes: ackA (HW554_17495, A0A7Y7PS28)
  acetate + ATP = acetyl phosphate + ADP [RHEA:11352]
Step 2 of 2: phosphate acetyltransferase (EC 2.3.1.8). Genes: pta (HW554_08415, A0A7Y7U5E6)
  acetyl-CoA + phosphate = acetyl phosphate + CoA [RHEA:19521]

Pathway: acetyl-CoA biosynthesis (metabolic intermediate biosynthesis) in Hymenobacter lapidiphilus.
